Organism: Catalinimonas alkaloidigena. Proteins placed by automatic annotation (unreviewed entries).

Sub-pathway: pyridoxine 5'-phosphate from D-erythrose 4-phosphate
Step 5 of 5: pyridoxine 5'-phosphate synthase (EC 2.6.99.2). Genes: pdxJ (SAMN05421823_103250, A0A1G9DU65)
  3-amino-2-oxopropyl phosphate + 1-deoxy-D-xylulose 5-phosphate = pyridoxine 5'-phosphate + phosphate + 2 H2O + H(+) [RHEA:15265]

Pathway: pyridoxine 5'-phosphate biosynthesis (cofactor biosynthesis) in Catalinimonas alkaloidigena.
